One subsystem of EMBL GEMs Thermovirga lienii DSM 17291, a genome-scale metabolic model of Thermovirga lienii DSM 17291: 6 reactions and 10 genes.
The model file names no subsystems; reactions are grouped by the subsystem or pathway that their identifiers have in BiGG, VMH, KEGG or MetaCyc, so a group may be only a fragment of its pathway.

- L-Alanine + Glyoxylate <-> Glycine + Pyruvate in the cytosol. Alanine glyoxylate aminotransferase  irreversible (EC 2.6.1.44), encoded by WP_081468087.1.
- L-Serine + 5,6,7,8-Tetrahydrofolate <-> Glycine + H2O + 5,10-Methylenetetrahydrofolate in the cytosol. Glycine hydroxymethyltransferase, reversible (EC 2.1.2.1), encoded by WP_014163863.1 or WP_052299940.1.
- Acetyl-CoA + Glycine <-> L-2-Amino-3-oxobutanoate + CoA in the cytosol. Glycine C-acetyltransferase (EC 2.3.1.37), encoded by WP_041446083.1.
- 3-Phospho-D-glycerate + NAD+ -> 3-Phosphohydroxypyruvate + H+ + NADH in the cytosol. Phosphoglycerate dehydrogenase (EC 1.1.1.95), encoded by WP_014162968.1 or WP_014163452.1.
- 3-Phosphohydroxypyruvate + L-Glutamate -> 2-Oxoglutarate + O-Phospho-L-serine in the cytosol. Phosphoserine transaminase (EC 2.6.1.52), no gene assigned.
- L-Serine -> Ammonium + Pyruvate in the cytosol. L-serine deaminase (EC 4.3.1.19), encoded by WP_014163476.1 or WP_014163995.1 or (WP_014162230.1 and WP_014162231.1).

Genes: WP_081468087.1, WP_014163863.1, WP_052299940.1, WP_041446083.1, WP_014162968.1, WP_014163452.1, WP_014163476.1, WP_014163995.1, WP_014162230.1, WP_014162231.1

Subsystem: Glycine and Serine Metabolism